A KEGG organism pathway
Organism: Naumovozyma dairenensis (Eukaryotes > Fungi > Ascomycetes > Saccharomycetes)
Genes are placed on KEGG's reference pathway by orthology. The organism may not use every step.

Reactions:
- Ammonia => L-Glutamine. ATP + L-Glutamate + Ammonia <=> ADP + Orthophosphate + L-Glutamine (R00253, EC 6.3.1.2). Catalysed by glutamine synthetase: NDAI0A01290 (NDAI_0A01290).
- L-Glutamate <=> Ammonia. L-Glutamate + NAD+ + H2O <=> 2-Oxoglutarate + Ammonia + NADH + H+ (R00243, EC 1.4.1.2). Catalysed by glutamate dehydrogenase: NDAI0H03750 (NDAI_0H03750).
- L-Glutamate <=> Ammonia. L-Glutamate + NADP+ + H2O <=> 2-Oxoglutarate + Ammonia + NADPH + H+ (R00248, EC 1.4.1.4). Catalysed by glutamate dehydrogenase (NADP+): NDAI0H02070 (NDAI_0H02070).
- L-Glutamine => L-Glutamate. 2 L-Glutamate + NAD+ <=> L-Glutamine + 2-Oxoglutarate + NADH + H+ (R00093, EC 1.4.1.14). Catalysed by glutamate synthase (NADH): NDAI0A01860 (NDAI_0A01860).
- CO2 => HCO3-. HCO3- + H+ <=> CO2 + H2O (R10092, EC 4.2.1.1). Catalysed by carbonic anhydrase: NDAI0G00570 (NDAI_0G00570).

Compounds on the reference map, across all species:
Oxygen; CO2; Ammonia; L-Glutamate; Formate; L-Glutamine; Nitrite; Carbamoyl phosphate; Hydroxylamine; Nitrate; HCO3-; Formamide; Nitric oxide; Nitrogen; Nitrile; Nitrous oxide; Cyanate; Carbamate; Hydrazine; Nitroalkane

This pathway is Nitrogen metabolism - Naumovozyma dairenensis.
KEGG pathway ndi00910
Class: Metabolism > Energy metabolism

The biological process of the nitrogen cycle is a complex interplay among different microorganisms catalyzing different reactions, where nitrogen is found in various oxidation states ranging from +5 in nitrate to -3 in ammonia. The core nitrogen cycle involves four reduction pathways and two oxidation pathways. Nitrogen fixation is the process of reducing atmospheric molecular nitrogen to ammonia, a biologically useful reduced form incorporated into amino acids and other vital compounds. The ability of fixing atmospheric nitrogen by the nitrogenase enzyme complex is present in restricted prokaryotes (diazotrophs). The other reduction pathways are assimilatory nitrate reduction and dissimilatory nitrate reduction both for conversion to ammonia, and denitrification. Denitrification is a respiration in which nitrate or nitrite is reduced as a terminal electron acceptor under low oxygen or anoxic conditions, producing gaseous nitrogen compounds (N2, NO and N2O) to the atmosphere. The two oxidation pathways are nitrification and anaerobic ammonium oxidation (anammox). Nitrification is the oxidation of ammonia (NH3) with oxygen into nitrite followed by the oxidation of nitrite into nitrate. The first step is performed by ammonia-oxidizing microorganisms (e.g., Nitrosomonas and Nitrosococcus) and the second step by nitrite-oxidizing microorganisms (e.g., Nitrobacter). Anammox is a biochemical process of oxidizing ammonium (NH4+) into dinitrogen gas (N2) using nitrite as an electron acceptor. It occurs in the anammoxosome, a membrane bound compartment inside the cytoplasm, of anammox bacteria (e.g., Planctomycetes).

Related pathways:
- Arginine biosynthesis; Alanine, aspartate and glutamate metabolism; Cyanoamino acid metabolism; Glyoxylate and dicarboxylate metabolism; Methane metabolism
